Organism: Petunia axillaris
Source: MapMan bin assignment (PLAZA 5.0)

Genes assigned to this bin (2):
- Peaxi162Scf00055g00107
- Peaxi162Scf00055g01011

MapMan bin: Protein modification > acetylation > NatB N-terminal acetylase complex > auxiliary component NAA25
Identifier: 18.2.2.2
Parent bin: Protein modification > acetylation > NatB N-terminal acetylase complex
